Protein biosynthesis > ribosome biogenesis > large ribosomal subunit (LSU) > LSU processome > pre-60S ribosomal subunit nuclear assembly > regulatory GTPase (NUG2)
Cucumis sativus L., MapMan bin assignment (PLAZA 5.0)

Identifier: 17.1.2.2.1.15
Parent bin: Protein biosynthesis > ribosome biogenesis > large ribosomal subunit (LSU) > LSU processome > pre-60S ribosomal subunit nuclear assembly

Genes assigned to this bin (1):
- CsaV3_5G037440
